Hepatitis C - Myotis daubentonii (Daubenton's bat)
KEGG pathway mdt05160
Organism: Myotis daubentonii (Daubenton's bat) (Eukaryotes > Animals > Mammals > Chiroptera)
Derived from the reference map by orthology, which does not show that the pathway is active here.
Class: Human Diseases > Infectious disease: viral

Hepatitis C virus (HCV) is a major cause of chronic liver disease. The HCV employ several strategies to perturb host cell immunity. After invasion, HCV RNA genome functions directly as an mRNA in the cytoplasm of the host cell and forms membrane-associated replication complexes along with non-structural proteins. Viral RNA can trigger the RIG-I pathway and interferon production during this process. Translated HCV protein products regulate immune response to inhibit the action of interferon. HCV core and NS5A proteins appear to be the most important molecules with regulatory functions that modulate transcription, cellular proliferation, and apoptosis.

Interactions and regulation (reference wiring, genes placed by orthology):
* 2-5A activates RNASEL.
* RIGI activates MAVS.
* MAVS indirectly activates CHUK/IKBKB/IKBKG.
* MAVS binds TRAF3.
* TRAF3 indirectly activates the complex of TBK1 + IKBKE.
* The complex of TBK1 + IKBKE activates IRF3/IRF7 by phosphorylation.
* IRF3/IRF7 induces expression of IFNB1 group (IFNB1, 132211867 [IFNA], 132211868 [IFNA], 132211869 [IFNA], 132211870 [IFNA]), IFNG, TNF and CXCL10.
* CHUK/IKBKB/IKBKG phosphorylates NFKBIA.
* NFKB1/RELA dissociates from NFKBIA.
* NFKB1/RELA induces expression of TNF and CXCL10.
* EIF2AK2 activates EIF2S1.
* EIF2AK2 activates CHUK/IKBKB/IKBKG by phosphorylation.
* TLR3 activates TICAM1.
* TICAM1 activates TRAF3 and the complex of TRAF6 + RIPK1.
* IFNB1 group activates the complex of IFNAR1 + IFNAR2.
* The complex of IFNAR1 + IFNAR2 binds JAK1/TYK2.
* JAK1/TYK2 activates STAT1/STAT2 by phosphorylation.
* STAT1/STAT2 binds IRF9.
* IRF9 induces expression of EIF2AK2, IRF7, MX2/MX1 and RSAD2.
* SOCS3 inhibits STAT1/STAT2.
* EGF activates EGFR.
* EGFR binds GRB2.
* GRB2 binds SOS1/SOS2.
* SOS1/SOS2 activates HRAS/KRAS/NRAS.
* HRAS/KRAS/NRAS activates BRAF/RAF1/ARAF.
* BRAF/RAF1/ARAF activates MAP2K1/MAP2K2.
* MAP2K1/MAP2K2 activates MAPK1/MAPK3 by phosphorylation.
* PIK3R3 group (PIK3R3, PIK3R1, PIK3R2, PIK3CB, PIK3CA, PIK3CD) activates Phosphatidylinositol-3,4,5-trisphosphate.
* Phosphatidylinositol-3,4,5-trisphosphate activates AKT2 group (AKT2, AKT3, AKT1, 132234607 [AKT]) by phosphorylation.
* AKT2 group inhibits GSK3B, BAD and CDKN1A by phosphorylation.
* GSK3B inhibits CTNNB1.
* PPP2R1A group (PPP2R1A, PPP2R1B, PPP2R2D, PPP2R2C, PPP2R2A, PPP2R2B, PPP2CB, PPP2CA, 132219896 [PPP2R2]) indirectly inhibits STAT1/STAT2.
* PIAS1 inhibits STAT1/STAT2.
* YWHAQ group (YWHAQ, YWHAZ, YWHAB, YWHAE, YWHAH, YWHAG, 132234135 [YWHAG_H]) inhibits BRAF/RAF1/ARAF.
* TNF activates TNFRSF1A.
* TNFRSF1A binds TRADD.
* TRADD activates TRAF2 and FADD.
* TRAF2 indirectly activates CHUK/IKBKB/IKBKG.
* CHUK/IKBKB/IKBKG activates NFKBIA.
* FADD activates CASP8.
* CASP8 activates BID and CASP3.
* BID activates BAX and BAK1.
* BAK1 activates CYCS.
* CYCS activates CASP9.
* CASP9 activates CASP3.
* BAX activates CYCS.
* TP53 induces expression of CDKN1A.
* CDKN1A inhibits CDK2/CDK4/CDK6.
* CDK2/CDK4/CDK6 activates RB1.
* RB1 dissociates from E2F1/E2F2/E2F3.
* PSME3 activates the complex of RXRA + NR1H3.
* The complex of RXRA + NR1H3 induces expression of CCND1, CDK4 and MYC.
* The complex of RXRA + PPARA induces expression of CCND1, CDK4 and MYC.
* FASLG activates FAS.
* FAS activates FADD.
* CFLAR inhibits CASP8.
* APAF1 binds CASP9.

Genes:
* PIK3CB (132215517): phosphatidylinositol 4,5-bisphosphate 3-kinase catalytic subunit beta isoform isoform X1 [K00922; EC 2.7.1.153]
* PIK3CA (132230128): phosphatidylinositol 4,5-bisphosphate 3-kinase catalytic subunit alpha isoform isoform X1 [K00922; EC 2.7.1.153]
* PIK3CD (132231710): phosphatidylinositol 4,5-bisphosphate 3-kinase catalytic subunit delta isoform isoform X1 [K00922; EC 2.7.1.153]
* RNASEL (132220898): ribonuclease L [K01165]
* APAF1 (132227137): apoptotic protease-activating factor [K02084]
* CDK4 (132227827): cyclin-dependent kinase 4 isoform X1 [K02089; EC 2.7.11.22]
* CDK6 (132242936): cyclin-dependent kinase 6 [K02091; EC 2.7.11.22]
* CTNNB1 (132215742): catenin beta-1 isoform X1 [K02105]
* BAD (132241476): bcl2-associated agonist of cell death isoform X1 [K02158]
* BAX (132216620): apoptosis regulator BAX [K02159]
* CASP3 (132228749): caspase-3 isoform X1 [K02187; EC 3.4.22.56]
* CDK2 (132227734): cyclin-dependent kinase 2 [K02206; EC 2.7.11.22]
* FADD (132241296): FAS-associated death domain protein [K02373]
* NFKB1 (132215694): nuclear factor NF-kappa-B p105 subunit isoform X1 [K02580]
* PIK3R3 (132231240): phosphatidylinositol 3-kinase regulatory subunit gamma isoform X1 [K02649]
* PIK3R1 (132233575): phosphatidylinositol 3-kinase regulatory subunit alpha isoform X1 [K02649]
* PIK3R2 (132234815): phosphatidylinositol 3-kinase regulatory subunit beta [K02649]
* HRAS (132241831): GTPase HRas isoform X1 [K02833]
* RIPK1 (132230664): receptor-interacting serine/threonine-protein kinase 1 [K02861; EC 2.7.11.1]
* GSK3B (132230375): glycogen synthase kinase-3 beta isoform X1 [K03083; EC 2.7.11.26]
* SOS1 (132213451): son of sevenless homolog 1 isoform X1 [K03099]
* SOS2 (132234986): son of sevenless homolog 2 isoform X1 [K03099]
* TNF (132236583): tumor necrosis factor [K03156]
* TNFRSF1A (132227181): tumor necrosis factor receptor superfamily member 1A [K03158]
* TRADD (132217491): tumor necrosis factor receptor type 1-associated DEATH domain protein [K03171]
* TRAF2 (132212630): TNF receptor-associated factor 2 [K03173; EC 2.3.2.27]
* TRAF3 (132228750): TNF receptor-associated factor 3 isoform X1 [K03174]
* TRAF6 (132241254): TNF receptor-associated factor 6 isoform X1 [K03175; EC 2.3.2.27]
* EIF2S1 (132233061): translation initiation factor 2 subunit 1 [K03237]
* EIF3E (132219610): translation initiation factor 3 subunit E [K03250]
* PPP2R1A (132216103): serine/threonine-protein phosphatase 2A 65 kDa regulatory subunit A alpha isoform [K03456]
* PPP2R1B (132240540): serine/threonine-protein phosphatase 2A 65 kDa regulatory subunit A beta isoform isoform X1 [K03456]
* PPP2R2D (132214434): serine/threonine-protein phosphatase 2A 55 kDa regulatory subunit B delta isoform isoform X1 [K04354]
* 132219896: LOW QUALITY PROTEIN: serine\/threonine-protein phosphatase 2A 55 kDa regulatory subunit B delta isoform-like [K04354]
* PPP2R2C (132221673): protein phosphatase 2, regulatory subunit B, gamma isoform X1 [K04354]
* PPP2R2A (132234697): serine/threonine-protein phosphatase 2A 55 kDa regulatory subunit B alpha isoform isoform X1 [K04354]
* PPP2R2B (132235812): serine/threonine-protein phosphatase 2A 55 kDa regulatory subunit B beta isoform isoform X1 [K04354]
* EGF (132214841): pro-epidermal growth factor isoform X1 [K04357]
* EGFR (132211195): epidermal growth factor receptor isoform X1 [K04361; EC 2.7.10.1]
* GRB2 (132219091): growth factor receptor-bound protein 2 isoform X1 [K04364]
* BRAF (132242840): serine/threonine-protein kinase B-raf isoform X1 [K04365; EC 2.7.11.1]
* RAF1 (132215436): RAF proto-oncogene serine/threonine-protein kinase isoform X1 [K04366; EC 2.7.11.1]
* MAP2K1 (132235370): dual specificity mitogen-activated protein kinase kinase 1 [K04368; EC 2.7.12.2]
* MAP2K2 (132235183): dual specificity mitogen-activated protein kinase kinase 2 isoform X1 [K04369; EC 2.7.12.2]
* MAPK1 (132222289): mitogen-activated protein kinase 1 [K04371; EC 2.7.11.24]
* MAPK3 (132232782): mitogen-activated protein kinase 3 [K04371; EC 2.7.11.24]
* MYC (132219747): myc proto-oncogene protein [K04377]
* PPP2CB (132228665): serine/threonine-protein phosphatase 2A catalytic subunit beta isoform isoform X1 [K04382; EC 3.1.3.16]
* PPP2CA (132235650): serine/threonine-protein phosphatase 2A catalytic subunit alpha isoform [K04382; EC 3.1.3.16]
* FASLG (132220415): tumor necrosis factor ligand superfamily member 6 [K04389]
* FAS (132214976): tumor necrosis factor receptor superfamily member 6 isoform X1 [K04390]
* CASP8 (132238125): caspase-8 isoform X1 [K04398; EC 3.4.22.61]
* CASP9 (132231654): caspase-9 [K04399; EC 3.4.22.62]
* TP53 (132218058): cellular tumor antigen p53 isoform X1 [K04451]
* AKT2 (132216889): RAC-beta serine/threonine-protein kinase [K04456; EC 2.7.11.1]
* AKT3 (132222407): RAC-gamma serine/threonine-protein kinase isoform X1 [K04456; EC 2.7.11.1]
* AKT1 (132228444): LOW QUALITY PROTEIN: RAC-alpha serine/threonine-protein kinase [K04456; EC 2.7.11.1]
* 132234607: RAC serine/threonine-protein kinase [K04456; EC 2.7.11.1]
* CHUK (132214229): inhibitor of nuclear factor kappa-B kinase subunit alpha isoform X1 [K04467; EC 2.7.11.10]
* CCND1 (132241301): G1/S-specific cyclin-D1 isoform X1 [K04503]
* IFNG (132226175): interferon gamma [K04687]
* STAT3 (132218651): signal transducer and activator of transcription 3 [K04692]
* IRF9 (132240857): interferon regulatory factor 9 [K04693]
* SOCS3 (132219167): suppressor of cytokine signaling 3 [K04696]
* PIAS1 (132235220): E3 SUMO-protein ligase PIAS1 [K04706; EC 2.3.2.-]
* CFLAR (132238116): CASP8 and FADD-like apoptosis regulator isoform X1 [K04724]
* BID (132228218): BH3 interacting domain death agonist [K04726]
* NFKBIA (132241763): NF-kappa-B inhibitor alpha [K04734]
* RELA (132241412): transcription factor p65 isoform X1 [K04735]
* IFNAR1 (132229838): interferon alpha/beta receptor 1 isoform X1 [K05130]
* IFNAR2 (132229835): interferon alpha/beta receptor 2 isoform X1 [K05131]
* TLR3 (132228731): toll-like receptor 3 [K05401]
* TBK1 (132227867): serine/threonine-protein kinase TBK1 isoform X1 [K05410; EC 2.7.11.10]
* IRF3 (132216202): interferon regulatory factor 3 isoform X1 [K05411]
* 132211867: interferon alpha [K05414]
* 132211868: interferon alpha [K05414]
* 132211869: interferon alpha [K05414]
* 132211870: interferon alpha [K05414]
* IFNB1 (132212752): interferon beta [K05415]
* TICAM1 (132235157): TIR domain-containing adapter molecule 1 [K05842]
* 132224352: claudin-34-like [K06087]
* 132224389: claudin-34-like [K06087]
* 132224434: claudin-34-like [K06087]
* 132225629: claudin-34-like [K06087]
* 132228761: putative claudin-24 [K06087]
* 132228762: claudin-22-like [K06087]
* CLDN14 (132229188): claudin-14 [K06087]
* CLDN16 (132229247): claudin-16 isoform X1 [K06087]
* 132229780: claudin-7-like [K06087]
* CLDN1 (132230234): claudin-1 [K06087]
* CLDN12 (132242920): claudin-12 [K06087]
* OCLN (132233562): occludin [K06088]
* CD81 (132241829): CD81 antigen [K06508]
* RB1 (132228354): retinoblastoma-associated protein [K06618]
* E2F3 (132230766): transcription factor E2F3 [K06620]
* CDKN1A (132237414): cyclin-dependent kinase inhibitor 1 [K06625]
* YWHAE (132218260): 14-3-3 protein epsilon [K06630]
* PSME3 (132218679): proteasome activator complex subunit 3 isoform X1 [K06698]
* IKBKB (132228611): inhibitor of nuclear factor kappa-B kinase subunit beta isoform X1 [K07209; EC 2.7.11.10]
* IKBKG (132224109): NF-kappa-B essential modulator isoform X1 [K07210]
* IKBKE (132221227): inhibitor of nuclear factor kappa-B kinase subunit epsilon isoform X1 [K07211; EC 2.7.11.10]
* PPARA (132226872): peroxisome proliferator-activated receptor alpha [K07294]
* KRAS (132227384): GTPase KRas isoform X1 [K07827]
* NRAS (132221210): GTPase NRas [K07828]
* RXRA (132212548): retinoid X receptor alpha [K08524]
* NR1H3 (132241201): liver X receptor alpha [K08536]
* CYCS (132243042): cytochrome c [K08738]
* ARAF (132224643): serine/threonine-protein kinase A-Raf isoform X1 [K08845; EC 2.7.11.1]
* E2F2 (132231543): transcription factor E2F2 [K09389]
* IRF7 (132241806): interferon regulatory factor 7 isoform X1 [K09447]
* JAK1 (132230981): tyrosine-protein kinase JAK1 [K11217; EC 2.7.10.2]
* TYK2 (132235064): non-receptor tyrosine-protein kinase TYK2 isoform X1 [K11219; EC 2.7.10.2]
* STAT1 (132238061): signal transducer and activator of transcription 1-alpha/beta isoform X1 [K11220]
* STAT2 (132227766): signal transducer and activator of transcription 2 [K11221]
* LDLR (132235040): low-density lipoprotein receptor [K12473]
* RIGI (132212055): antiviral innate immune response receptor RIG-I isoform X1 [K12646; EC 5.6.2.6]
* MAVS (132239400): mitochondrial antiviral-signaling protein [K12648]
* CXCL10 (132217615): C-X-C motif chemokine 10 [K12671]
* SCARB1 (132221810): scavenger receptor class B, member 1 [K13885]
* BAK1 (132237459): Bcl-2 homologous antagonist/killer [K14021]
* MX2 (132229894): interferon-induced GTP-binding protein Mx [K14754]
* MX1 (132229895): interferon-induced GTP-binding protein Mx [K14754]
* RSAD2 (132213666): radical S-adenosyl methionine domain-containing protein 2 [K15045]
* EIF2AK2 (132213473): (RefSeq) interferon-induced, double-stranded RNA-activated protein kinase isoform X1 [K16195; EC 2.7.11.1]
* YWHAQ (132213651): 14-3-3 protein beta/theta/zeta [K16197]
* YWHAZ (132219657): 14-3-3 protein beta/theta/zeta [K16197]
* YWHAB (132239914): 14-3-3 protein beta/theta/zeta [K16197]
* YWHAH (132221969): 14-3-3 protein gamma/eta [K16198]
* YWHAG (132233215): 14-3-3 protein gamma/eta [K16198]
* 132234135: 14-3-3 protein gamma/eta [K16198]
* E2F1 (132239525): transcription factor E2F1 [K17454]
